Heme biosynthesis in Pulveribacter suum SC2-7

Genome GCF_003013695.1 (Betaproteobacteria); 11 of 14 orthologous groups present.

- GlnS, Glutamyl-tRNA synthetase (COG0008; EC 6.1.1.17): C7H73_RS07500 (WP_106846075.1, 470 aa), C7H73_RS08925 (WP_106846317.1, 315 aa), C7H73_RS10765 (WP_106846647.1, 603 aa)
  tRNA(Glu) + L-glutamate + ATP = L-glutamyl-tRNA(Glu) + AMP + diphosphate
- HemA, Glutamyl-tRNA reductase (COG0373; EC 1.2.1.70): C7H73_RS13785 (WP_106847173.1, 435 aa)
  (S)-4-amino-5-oxopentanoate + tRNA(Glu) + NADP(+) = L-glutamyl-tRNA(Glu) + NADPH + H(+)
- HemL, Glutamate-1-semialdehyde aminotransferase (COG0001; EC 5.4.3.8): C7H73_RS04525 (WP_106845547.1, 434 aa)
  (S)-4-amino-5-oxopentanoate = 5-aminolevulinate
- HemB, Delta-aminolevulinic acid dehydratase (porphobilinogen synthase) (COG0113; EC 4.2.1.24): C7H73_RS02620 (WP_106845240.1, 335 aa)
  2 5-aminolevulinate = porphobilinogen + 2 H2O + H(+)
- HemC, Porphobilinogen deaminase (COG0181; EC 2.5.1.61): C7H73_RS12345 (WP_106846922.1, 313 aa)
  4 porphobilinogen + H2O = hydroxymethylbilane + 4 NH4(+)
- HemD, Uroporphyrinogen-III synthase (COG1587; EC 4.2.1.75): C7H73_RS12350 (WP_106846923.1, 271 aa)
  hydroxymethylbilane = uroporphyrinogen III + H2O
- HemE, Uroporphyrinogen-III decarboxylase (COG0407; EC 4.1.1.37): C7H73_RS03435 (WP_106845371.1, 375 aa)
  uroporphyrinogen III + 4 H(+) = coproporphyrinogen III + 4 CO2
- HemF, Coproporphyrinogen III oxidase, oxygen-dependent (COG0408; EC 1.3.3.3): C7H73_RS08575 (WP_106846257.1, 303 aa)
  coproporphyrinogen III + O2 + 2 H(+) = protoporphyrinogen IX + 2 CO2 + 2 H2O
- HemN, Coproporphyrinogen III oxidase, SAM-dependent (COG0635; EC 1.3.98.3): C7H73_RS08705 (WP_106846280.1, 460 aa), C7H73_RS13490 (WP_106847122.1, 411 aa)
  coproporphyrinogen III + 2 S-adenosyl-L-methionine = protoporphyrinogen IX + 2 5'-deoxyadenosine + 2 L-methionine + 2 CO2
- HemJ, Protoporphyrinogen oxidase HemJ (COG1981; EC 1.3.99.-): C7H73_RS02625 (WP_106845241.1, 139 aa)
- HemH, Protoheme ferro-lyase (ferrochelatase) (COG0276; EC 4.99.1.1): C7H73_RS11735 (WP_106846809.1, 341 aa)
Not found in this genome: FldA (COG0716), HemY (COG1232), CysG2 (COG1648)
